MapMan bin: Lipid metabolism > phytosterol biosynthesis > plant sterol pathway > sterol C-22 desaturase
Species: Brassica oleracea
Database: MapMan bin assignment (PLAZA 5.0)
Identifier: 5.5.1.9
Parent bin: Lipid metabolism > phytosterol biosynthesis > plant sterol pathway

Genes assigned to this bin (2):
- BolC4t27851H
- BolC4t23036H
